Pathway: Ether lipid metabolism - Serratia marcescens WW4
KEGG pathway smw00565
Organism: Serratia marcescens WW4 (Prokaryotes > Bacteria > Enterobacteria > Serratia)
The steps and any description are KEGG's general ones. This genome's genes are matched to them by orthology.
Class: Metabolism > Lipid metabolism

## Reactions
  O-1-Alk-1-enyl-2-acyl-sn-glycero-3-phosphoethanolamine => 1-(1-Alkenyl)-sn-glycero-3-phosphoethanolamine. O-1-Alk-1-enyl-2-acyl-sn-glycero-3-phosphoethanolamine + H2O <=> 1-(1-Alkenyl)-sn-glycero-3-phosphoethanolamine + Carboxylate (R07379, EC 3.1.1.4). Catalysed by phospholipase A1/A2: pldA (SMWW4_v1c02000).
  O-1-Alk-1-enyl-2-acyl-sn-glycero-3-phosphoethanolamine => 1-Alkenyl-2-acylglycerol. O-1-Alk-1-enyl-2-acyl-sn-glycero-3-phosphoethanolamine + H2O <=> 1-Alkenyl-2-acylglycerol + Ethanolamine phosphate (R07381, EC 3.1.4.3). Catalysed by phospholipase C: SMWW4_v1c41610.
  1-Radyl-2-acyl-sn-glycero-3-phosphocholine => 1-Organyl-2-lyso-sn-glycero-3-phosphocholine. 1-Radyl-2-acyl-sn-glycero-3-phosphocholine + H2O <=> 1-Organyl-2-lyso-sn-glycero-3-phosphocholine + Carboxylate (R07387, EC 3.1.1.4). Catalysed by phospholipase A1/A2: pldA.

## Compounds on the reference map, across all species
sn-Glycero-3-phosphocholine; Plasmenylcholine; sn-Glycero-3-phosphoethanolamine; 2-Acetyl-1-alkyl-sn-glycero-3-phosphate; 1-Alkyl-sn-glycerol; 1-Alkyl-2-acylglycerol; Acylglycerone phosphate; 1-Alkenyl-2-acylglycerol; O-Alkylglycerone phosphate; 1-Alkyl-2-acetyl-sn-glycerol; 1-Alkyl-sn-glycero-3-phosphate; 1-Organyl-2-lyso-sn-glycero-3-phosphocholine; 1-O-Alkyl-2-acetyl-3-acyl-sn-glycerol; 1-Alkyl-2-acylglycerophosphoethanolamine; 1-(1-Alkenyl)-sn-glycero-3-phosphocholine; 2-Acetyl-1-alkyl-sn-glycero-3-phosphocholine; 1-(1-Alkenyl)-sn-glycero-3-phosphoethanolamine; O-1-Alk-1-enyl-2-acyl-sn-glycero-3-phosphoethanolamine; 1-Radyl-2-acyl-sn-glycero-3-phosphocholine; 2-Acyl-1-alkyl-sn-glycero-3-phosphate; 1-(1-Alkenyl)-sn-glycerol; 1-(1-Alkenyl)-sn-glycero-3-phosphate; 2-Acyl-1-(1-alkenyl)-sn-glycero-3-phosphate; Seminolipid; Galactosyl-1-alkyl-2-acylglycerol

## Related pathways
  Glycerophospholipid metabolism
